Hydrogen sulfide biosynthesis in Hazenella coriacea

Class: Sulfur metabolism. Proteins placed by automatic annotation (unreviewed entries).

Sub-pathway: sulfite from sulfate
Step 1 of 3: sulfate adenylyltransferase (EC 2.7.7.4). Genes: sat (EDD58_103522, A0A4R3LCC5)
  sulfate + ATP + H(+) = adenosine 5'-phosphosulfate + diphosphate [RHEA:18133]
